NAD Metabolism in Shimia haliotis DSM 28453
Subsystem of EMBL GEMs Shimia haliotis DSM 28453, a genome-scale metabolic model of Shimia haliotis DSM 28453. It holds 5 reactions and 4 genes.
The model file names no subsystems; reactions are grouped by the subsystem or pathway that their identifiers have in BiGG, VMH, KEGG or MetaCyc, so a group may be only a fragment of its pathway.

1. Nicotinate-mononucleotide adenylyltransferase, EC 6.3.5.1
   ATP + Deamino-NAD+ + L-Glutamine + H2O -> AMP + L-Glutamate + H+ + NAD+ + Diphosphate  (cytosol)
   Genes: WP_093322602.1

2. Nicotinamide ribonucleotide phosphohydrolase, EC 3.1.3.5
   H2O + NMN -> Phosphate + N Ribosylnicotinamide C11H15N2O5  (cytosol)
   Genes: WP_093319471.1 or WP_093322390.1

3. Purine nucleoside phosphorylase, EC 2.4.2.1
   Phosphate + N Ribosylnicotinamide C11H15N2O5 <-> H+ + Nicotinamide + Alpha-D-Ribose 1-phosphate  (cytosol)
   Genes: WP_093322343.1

4. Nicotinate D-ribonucleotide synthase (ATP), EC 2.7.1.173
   ATP + Nicotinate D-ribonucleoside -> ADP + H+ + Nicotinate D-ribonucleotide  (cytosol)
   Genes: WP_093322390.1

5. 5'-nucleotidase, EC 3.1.3.5
   H2O + Nicotinate D-ribonucleotide -> Phosphate + Nicotinate D-ribonucleoside  (cytosol)
   Genes: WP_093319471.1

Genes: WP_093322602.1, WP_093322390.1, WP_093319471.1, WP_093322343.1